Protein modification > phosphorylation > protein serine/threonine phosphatase superfamily > PPP Fe-Zn-dependent phosphatase families > PP4-class phosphatase complex
Avicennia marina, MapMan bin assignment (PLAZA 5.0)

Identifier: 18.4.25.1.3
Parent bin: Protein modification > phosphorylation > protein serine/threonine phosphatase superfamily > PPP Fe-Zn-dependent phosphatase families
Child terms with annotated genes: Protein modification > phosphorylation > protein serine/threonine phosphatase superfamily > PPP Fe-Zn-dependent phosphatase families > PP4-class phosphatase complex > catalytic component PP4c (2); Protein modification > phosphorylation > protein serine/threonine phosphatase superfamily > PPP Fe-Zn-dependent phosphatase families > PP4-class phosphatase complex > regulatory component PP4R2L (1); Protein modification > phosphorylation > protein serine/threonine phosphatase superfamily > PPP Fe-Zn-dependent phosphatase families > PP4-class phosphatase complex > regulatory component PP4R3 (2)

Protein modification > phosphorylation > protein serine/threonine phosphatase superfamily > PPP Fe-Zn-dependent phosphatase families > PP4-class phosphatase complex > catalytic component PP4c (2):
MSTRG.13003, MSTRG.6964

Protein modification > phosphorylation > protein serine/threonine phosphatase superfamily > PPP Fe-Zn-dependent phosphatase families > PP4-class phosphatase complex > regulatory component PP4R2L (1):
- MSTRG.8579

Protein modification > phosphorylation > protein serine/threonine phosphatase superfamily > PPP Fe-Zn-dependent phosphatase families > PP4-class phosphatase complex > regulatory component PP4R3 (2):
MSTRG.10143, MSTRG.24815
